A KEGG organism pathway
Organism: Methylocystis heyeri (Prokaryotes > Bacteria > Alphaproteobacteria > Methylocystis)
Derived from the reference map by orthology, which does not show that the pathway is active here.
Only part of this genome's gene assignments is listed here.

[Reaction sequence 1]
Step 1: Propanoyl-CoA => (S)-Methylmalonyl-CoA. ATP + Propanoyl-CoA + HCO3- <=> ADP + Orthophosphate + (S)-Methylmalonyl-CoA (R01859, EC 6.4.1.3). Catalysed by propionyl-CoA carboxylase alpha subunit: H2LOC_007535; propionyl-CoA carboxylase beta subunit: H2LOC_001705.
Step 2: (S)-Methylmalonyl-CoA <=> (R)-Methylmalonyl-CoA. (R)-Methylmalonyl-CoA <=> (S)-Methylmalonyl-CoA (R02765, EC 5.1.99.1). Catalysed by methylmalonyl-CoA/ethylmalonyl-CoA epimerase: mce (H2LOC_018345).
Step 3: (R)-Methylmalonyl-CoA <=> Succinyl-CoA (R00833, EC 5.4.99.2). Catalysed by methylmalonyl-CoA mutase: H2LOC_001800, scpA (H2LOC_005930).

[Further reactions]
Propenoyl-CoA <=> 3-Hydroxypropionyl-CoA. 3-Hydroxypropionyl-CoA <=> Propenoyl-CoA + H2O (R03045, EC 4.2.1.17). Catalysed by enoyl-CoA hydratase: H2LOC_020545; 3-hydroxyacyl-CoA dehydrogenase / enoyl-CoA hydratase / 3-hydroxybutyryl-CoA epimerase: H2LOC_019570.
3-Oxopropanoate => Acetyl-CoA. 3-Oxopropanoate + CoA + NAD+ <=> Acetyl-CoA + CO2 + NADH + H+ (R00705, EC 1.2.1.18, 1.2.1.27). Catalysed by malonate-semialdehyde dehydrogenase (acetylating) / methylmalonate-semialdehyde dehydrogenase: mmsA (H2LOC_016915).
3-Oxopropanoate => Acetyl-CoA. 3-Oxopropanoate + CoA + NADP+ <=> Acetyl-CoA + CO2 + NADPH + H+ (R00706, EC 1.2.1.18). Catalysed by malonate-semialdehyde dehydrogenase (acetylating) / methylmalonate-semialdehyde dehydrogenase: mmsA.
2-Methyl-trans-aconitate <=> (Z)-But-2-ene-1,2,3-tricarboxylate (R11264, EC 5.3.3.-). Catalysed by 2-methylaconitate isomerase: H2LOC_014385.
(Z)-But-2-ene-1,2,3-tricarboxylate <=> (2S,3R)-3-Hydroxybutane-1,2,3-tricarboxylate. (2S,3R)-3-Hydroxybutane-1,2,3-tricarboxylate <=> (Z)-But-2-ene-1,2,3-tricarboxylate + H2O (R04425, EC 4.2.1.99). Catalysed by aconitate hydratase A / 2-methylisocitrate dehydratase: acnA (H2LOC_020520).
Propanoyl-CoA <=> Propionyladenylate. Propionyladenylate + CoA <=> AMP + Propanoyl-CoA (R00926, EC 6.2.1.1). Catalysed by acetyl-CoA synthetase: acs (H2LOC_008440).
Propionyladenylate <=> Propanoate. ATP + Propanoate <=> Diphosphate + Propionyladenylate (R01354, EC 6.2.1.1). Catalysed by acetyl-CoA synthetase: acs.
Propanoyl phosphate <=> Propanoyl-CoA. Propanoyl-CoA + Orthophosphate <=> Propanoyl phosphate + CoA (R00921, EC 2.3.1.8). Catalysed by phosphate acetyltransferase: H2LOC_017995.
Thiamin diphosphate + 2-Oxobutanoate => 2-(alpha-Hydroxypropyl)thiamine diphosphate. 2-Oxobutanoate + Thiamin diphosphate <=> 2-(alpha-Hydroxypropyl)thiamine diphosphate + CO2 (R10996, EC 1.2.4.4). Catalysed by 2-oxoisovalerate dehydrogenase E1 component subunit alpha: pdhA (H2LOC_016985); 2-oxoisovalerate dehydrogenase E1 component subunit beta: H2LOC_016990.
2-(alpha-Hydroxypropyl)thiamine diphosphate + Enzyme N6-(lipoyl)lysine <=> Enzyme N6-(S-propyldihydrolipoyl)lysine + Thiamin diphosphate (R10997, EC 1.2.4.4). Catalysed by 2-oxoisovalerate dehydrogenase E1 component subunit alpha: pdhA; 2-oxoisovalerate dehydrogenase E1 component subunit beta: H2LOC_016990.
Enzyme N6-(S-propyldihydrolipoyl)lysine => Enzyme N6-(dihydrolipoyl)lysine + Propanoyl-CoA. Propanoyl-CoA + Enzyme N6-(dihydrolipoyl)lysine <=> CoA + Enzyme N6-(S-propyldihydrolipoyl)lysine (R10998, EC 2.3.1.168). Catalysed by 2-oxoisovalerate dehydrogenase E2 component (dihydrolipoyl transacylase): H2LOC_016995.
Enzyme N6-(dihydrolipoyl)lysine => Enzyme N6-(lipoyl)lysine. Enzyme N6-(dihydrolipoyl)lysine + NAD+ <=> Enzyme N6-(lipoyl)lysine + NADH + H+ (R07618, EC 1.8.1.4). Catalysed by dihydrolipoyl dehydrogenase: lpdA (H2LOC_002020), H2LOC_015770.
Propanoate <=> Propanoyl-CoA. Acetyl-CoA + Propanoate <=> Acetate + Propanoyl-CoA (R00928, EC 2.8.3.1). Catalysed by propionate CoA-transferase: H2LOC_016275.
Propanoate <=> Propanoyl phosphate. ATP + Propanoate <=> ADP + Propanoyl phosphate (R01353, EC 2.7.2.1). Catalysed by acetate kinase: H2LOC_012210.
Acetyl-CoA => Malonyl-CoA. ATP + Acetyl-CoA + HCO3- <=> ADP + Orthophosphate + Malonyl-CoA (R00742, EC 6.4.1.2). Catalysed by acetyl-CoA carboxylase, biotin carboxylase subunit: accC (H2LOC_002925); acetyl-CoA carboxylase carboxyl transferase subunit alpha: H2LOC_002270; acetyl-CoA carboxylase carboxyl transferase subunit beta: H2LOC_018380; acetyl-CoA carboxylase biotin carboxyl carrier protein: accB (H2LOC_002930).
(S)-Methylmalonate semialdehyde => Propanoyl-CoA. (S)-Methylmalonate semialdehyde + CoA + NAD+ <=> Propanoyl-CoA + CO2 + NADH + H+ (R00935, EC 1.2.1.27). Catalysed by malonate-semialdehyde dehydrogenase (acetylating) / methylmalonate-semialdehyde dehydrogenase: mmsA.
Succinate <=> Succinyl-CoA. ATP + Succinate + CoA <=> ADP + Orthophosphate + Succinyl-CoA (R00405, EC 6.2.1.5). Catalysed by succinyl-CoA synthetase alpha subunit: sucD (H2LOC_017575); succinyl-CoA synthetase beta subunit: sucC (H2LOC_011995).
(S)-Lactate <=> Lactoyl-CoA. Lactoyl-CoA + Propanoate <=> (S)-Lactate + Propanoyl-CoA (R01449, EC 2.8.3.1). Catalysed by propionate CoA-transferase: H2LOC_016275.

This pathway is Propanoate metabolism - Methylocystis heyeri.
KEGG pathway mhey00640
Class: Metabolism > Carbohydrate metabolism

[Modules complete in this genome]
Propanoyl-CoA metabolism, propanoyl-CoA => succinyl-CoA (M00741)
